AKT signaling and ARTD family members
Bos taurus pathway, WikiPathways WP5531
This pathway was inferred from Homo sapiens pathway WP5531.gpml (WP5531_r140843) with a 94.0% conversion rate.
Classified as: signaling pathway

There are only a few conflicting findings regarding the regulation of ARTD family members by AKT signaling. In one type of astrocyte, seizure induction increased both PARP1 levels and enzymatic activity, whereas in another type, seizures resulted in a decrease in PARP1 and its activity. In both scenarios, inhibiting AKT signaling reduced PARP1 protein levels and activity. This suggests that AKT may play a role in promoting PARP1 expression and signaling.

Inspired by figure 5 in Boehi et al. (2021).

How the pathway is wired (the order is not curated; it follows the arrows of the diagram):
1. Adaptor modifies Class 1 catalytic; Class 1 regulatory; Class 2; Class 3; PI3K (PIK3CA, PIK3CB, PIK3CG, PIK3CD, PIK3R1, PIK3R2, PIK3R3, PIK3R4, PIK3R5, PIK3R6, PIK3C2A, PIK3C2B, PIK3C2G)
2. PDK1 leads to (AKT1, AKT2, AKT3)
3. (AKT1, AKT2, AKT3) leads to (AKT1, AKT2, AKT3)
4. (AKT1, AKT2, AKT3) inhibits (TSC1, TSC2)
5. (AKT1, AKT2, AKT3) leads to FOXO1
6. (AKT1, AKT2, AKT3) leads to PARP1 [nucleus]
7. (TSC1, TSC2) inhibits RPTOR:MTOR:MLST8 complex
8. (PARP1, PARP2, PARP3) is converted to PHLPP1
9. PHLPP1 inhibits (AKT1, AKT2, AKT3)
10. SIRT1 [nucleus] leads to (AKT1, AKT2, AKT3)
11. PARP2 [nucleus] <-> Class 1 catalytic; Class 1 regulatory; Class 2; Class 3; PI3K (PIK3CA, PIK3CB, PIK3CG, PIK3CD, PIK3R1, PIK3R2, PIK3R3, PIK3R4, PIK3R5, PIK3R6, PIK3C2A, PIK3C2B, PIK3C2G) (dashed line)
12. PARP3 [nucleus] leads to GSK3B
13. GSK3B inhibits RICTOR:MAPKAP1:MLST8:MTOR complex
14. RICTOR:MAPKAP1:MLST8:MTOR complex leads to (AKT1, AKT2, AKT3)
15. SIRT1 [nucleus] leads to (TSC1, TSC2)
16. SIRT1 [nucleus] <-> PARP1 [nucleus]
17. PARP1 [nucleus] leads to GSK3B
18. PARP1 [nucleus] leads to AKT; NEMO (AKT1:AKT2:AKT3:IKBKG:MTOR:ATM complex)
19. PARP1 [nucleus] leads to ATP [nucleus]
20. PARP1 [nucleus] leads to FOXO1 [nucleus]
21. AKT; NEMO (AKT1:AKT2:AKT3:IKBKG:MTOR:ATM complex) leads to (AKT1, AKT2, AKT3)
22. ATP [nucleus] inhibits STK11
23. STK11 leads to AMPK
24. STK11 leads to (TSC1, TSC2)
25. FOXO1 [nucleus] -> p27Kip [nucleus] (transcription/translation)

Members (34): GSK3B, PHLPP1, PDK1, STK11, TSC1, FOXO1, SIRT1, PARP1, PARP2, PARP3, TSC2, PIK3CA, PIK3CB, PIK3CG, PIK3CD, PIK3R1, PIK3R2, PIK3R3, PIK3R4, PIK3R5, PIK3R6, PIK3C2A, PIK3C2B, PIK3C2G, RPTOR, MTOR, MLST8, RICTOR, MAPKAP1, AKT1, AKT2, AKT3, IKBKG, ATM

Compounds: ATP (ChEBI 15422)

Linked pathways: NF-kB; JAK/STAT; Wnt/Beta-catenin; MAPK; AKT
Diagram labels: Legend; ARTD family members and signaling pathways; AKT; mTORC1; mTORC2; Nucleus; Signalosome
References:
- Boehi F et al. (2021) Interplay between ADP-ribosyltransferases and essential cell signaling pathways controls cellular responses. Cell Discov. PMID 34725336